One subsystem of EMBL GEMs Fibrobacter succinogenes subsp succinogenes S85, a genome-scale metabolic model of Fibrobacter succinogenes subsp succinogenes S85: 4 reactions and 5 genes.
The model file names no subsystems; reactions are grouped by the subsystem or pathway that their identifiers have in BiGG, VMH, KEGG or MetaCyc, so a group may be only a fragment of its pathway.

reaction | equation | compartment | EC | gene rule | PMID
Glycine hydroxymethyltransferase, reversible | L-Serine + 5,6,7,8-Tetrahydrofolate <-> Glycine + H2O + 5,10-Methylenetetrahydrofolate | cytosol | 2.1.2.1 | WP_014547092.1 | -
Glycine C-acetyltransferase | Acetyl-CoA + Glycine <-> L-2-Amino-3-oxobutanoate + CoA | cytosol | 2.3.1.37 | WP_014545060.1 | -
Phosphoglycerate dehydrogenase | 3-Phospho-D-glycerate + NAD+ -> 3-Phosphohydroxypyruvate + H+ + NADH | cytosol | 1.1.1.95 | WP_014547018.1 or WP_014547257.1 | -
Phosphoserine transaminase | 3-Phosphohydroxypyruvate + L-Glutamate -> 2-Oxoglutarate + O-Phospho-L-serine | cytosol | 2.6.1.52 | WP_014545360.1 | -

Subsystem: Glycine and Serine Metabolism